Organism: Galactobacter valiniphilus. Proteins placed by automatic annotation (unreviewed entries).

Sub-pathway: D-glyceraldehyde 3-phosphate and acetaldehyde from 2-deoxy-alpha-D-ribose 1-phosphate
Step 2 of 2: deoxyribose-phosphate aldolase (EC 4.1.2.4). Genes: deoC (DWB68_09890, A0A399J8R8)
  2-deoxy-D-ribose 5-phosphate = D-glyceraldehyde 3-phosphate + acetaldehyde [RHEA:12821]

Pathway: 2-deoxy-D-ribose 1-phosphate degradation (carbohydrate degradation) in Galactobacter valiniphilus.
